GLI4: predicted functional interactions
Reactome functional interaction network. Organism: Homo sapiens.

- GLI4 has a predicted functional interaction (classifier score) with GZF1 (0.92), PRDM15 (0.92), ZBTB11 (0.94), ZBTB24 (0.94), ZKSCAN2 (0.91), ZKSCAN8 (0.96), ZNF107 (0.94), ZNF121 (0.92), ZNF160 (0.89), ZNF189 (0.92), ZNF316 (0.92), ZNF317 (0.92), ZNF33A (0.90), ZNF33B (0.90), ZNF397 (0.97), ZNF445 (0.92), ZNF510 (0.88), ZNF512 (0.92), ZNF574 (0.92), ZNF696 (0.97), ZNF76 (0.89), ZNF770 (0.94), ZNF777 (0.94), ZNF791 (0.94), ZNF845 (0.92), ZSCAN16 (0.90), ZSCAN25 (0.96).